Steroid biosynthesis - Peribacillus simplex
KEGG pathway bsj00100
Organism: Peribacillus simplex (Prokaryotes > Bacteria > Bacilli > Peribacillus)
Genes are placed on KEGG's reference pathway by orthology. The organism may not use every step.
Class: Metabolism > Lipid metabolism

Reactions:
trans,trans-Farnesyl diphosphate => Presqualene diphosphate. 2 trans,trans-Farnesyl diphosphate <=> Diphosphate + Presqualene diphosphate (R00702, EC 2.5.1.21). Catalysed by farnesyl-diphosphate farnesyltransferase: UP17_15900.
Presqualene diphosphate => Squalene. Presqualene diphosphate + NADPH + H+ <=> Diphosphate + Squalene + NADP+ (R02872, EC 2.5.1.21). Catalysed by farnesyl-diphosphate farnesyltransferase: UP17_15900.
